Tyrosine metabolism in Thermicanus aegyptius DSM 12793
Subsystem of EMBL GEMs Thermicanus aegyptius DSM 12793, a genome-scale metabolic model of Thermicanus aegyptius DSM 12793. It holds 3 reactions and 3 genes.
The model file names no subsystems; reactions are grouped by the subsystem or pathway that their identifiers have in BiGG, VMH, KEGG or MetaCyc, so a group may be only a fragment of its pathway.

reaction | equation | compartment | EC | gene rule | PMID
5CM2HMUDI: 5 carboxymethyl 2 hydroxymuconate delta isomerase | 5-Carboxymethyl-2-hydroxymuconate → 5-Carboxy-2-oxohept-3-enedioate | cytosol | 5.3.3.10 | - | -
HHDDI: 2-hydroxyhepta-2,4-diene-1,7-dioate isomerase | 2-Hydroxyhepta-2-4-dienedioate ⇌ 2-Oxohept-3-ene-1,7-dioate | cytosol | - | WP_028987976.1 | -
OHEDH: 2-oxo-hept-3-ene-1,7-dioate hydratase | H2O + 2-Oxohept-3-ene-1,7-dioate → 2,4-Dihydroxyhept-2-enedioate | cytosol | 4.2.1.- | WP_028987719.1 or WP_052329926.1 | -

Genes: WP_028987976.1, WP_028987719.1, WP_052329926.1